Organism: Proteus mirabilis HI4320, genome GCF_000069965.1 (Gammaproteobacteria); 15 of 15 orthologous groups of one pathway present.

- AccA, Acetyl-CoA carboxylase alpha subunit (COG0825; EC 6.4.1.2): PMI_RS06045 (WP_012367923.1, 320 aa), PMI_RS11205 (WP_004245456.1, 319 aa)
  hydrogencarbonate + acetyl-CoA + ATP = malonyl-CoA + ADP + phosphate + H(+)
- AccB, Biotin carboxyl carrier protein (COG0511): PMI_RS18050 (WP_004245333.1, 156 aa)
- AccC, Biotin carboxylase (COG0439; EC 6.3.4.14): PMI_RS18045 (WP_004245336.1, 449 aa)
  N(6)-biotinyl-L-lysyl-[protein] + hydrogencarbonate + ATP = N(6)-carboxybiotinyl-L-lysyl-[protein] + ADP + phosphate + H(+)
- AccD, Acetyl-CoA carboxylase beta subunit (COG0777; EC 6.4.1.2): PMI_RS08765 (WP_004243734.1, 320 aa)
  hydrogencarbonate + acetyl-CoA + ATP = malonyl-CoA + ADP + phosphate + H(+)
- FabD, Malonyl CoA-acyl carrier protein transacylase (COG0331; EC 2.3.1.39): PMI_RS04220 (WP_012367763.1, 310 aa), PMI_RS14345 (WP_012368540.1, 312 aa)
  holo-[ACP] + malonyl-CoA = malonyl-[ACP] + CoA
- FabH, 3-oxoacyl-[acyl-carrier-protein] synthase III (COG0332; EC 2.3.1.41;EC 2.3.1.180): PMI_RS04215 (WP_004247821.1, 317 aa)
  a fatty acyl-[ACP] + malonyl-[ACP] + H(+) = a 3-oxoacyl-[ACP] + holo-[ACP] + CO2; malonyl-[ACP] + acetyl-CoA + H(+) = 3-oxobutanoyl-[ACP] + CO2 + CoA
- FabG, 3-oxoacyl-[acyl-carrier-protein] reductase (COG1028; EC 1.1.1.100): PMI_RS04225 (WP_004247085.1, 244 aa), PMI_RS06450 (WP_026090429.1, 253 aa), PMI_RS07455 (WP_012368022.1, 262 aa), PMI_RS08975 (WP_012368117.1, 250 aa), PMI_RS10305 (WP_004244145.1, 259 aa), PMI_RS10505 (WP_004248613.1, 251 aa), PMI_RS11200 (WP_004245455.1, 247 aa), PMI_RS12840 (WP_012368440.1, 3071 aa), PMI_RS14395 (WP_004250039.1, 251 aa), PMI_RS14870 (WP_012368589.1, 249 aa), PMI_RS15835 (WP_012368674.1, 251 aa)
  a (3R)-hydroxyacyl-[ACP] + NADP(+) = a 3-oxoacyl-[ACP] + NADPH + H(+)
- FabA, 3-hydroxymyristoyl/3-hydroxydecanoyl-[acyl carrier protein] dehydratase (COG0764; EC 4.2.1.59): PMI_RS03840 (WP_004244680.1, 172 aa), PMI_RS11230 (WP_004245462.1, 150 aa), PMI_RS14390 (WP_012368547.1, 192 aa)
  a (3R)-hydroxyacyl-[ACP] = a (2E)-enoyl-[ACP] + H2O
- FabI, Enoyl-[acyl-carrier-protein] reductase (COG0623; EC 1.3.1.9): PMI_RS06680 (WP_012367980.1, 262 aa)
  a 2,3-saturated acyl-[ACP] + NAD(+) = a (2E)-enoyl-[ACP] + NADH + H(+)
- FabB, 3-oxoacyl-[acyl-carrier-protein] synthase (COG0304; EC 2.3.1.41): PMI_RS03710 (WP_012367726.1, 341 aa), PMI_RS04235 (WP_004247823.1, 413 aa), PMI_RS08800 (WP_004243743.1, 403 aa), PMI_RS14370 (WP_004246776.1, 405 aa), PMI_RS14375 (WP_012368545.1, 853 aa)
  a fatty acyl-[ACP] + malonyl-[ACP] + H(+) = a 3-oxoacyl-[ACP] + holo-[ACP] + CO2
- PaaJ, Acetyl-CoA acetyltransferase (COG0183; EC 2.3.1.9): PMI_RS08865 (WP_004243765.1, 434 aa), PMI_RS17635 (WP_012368792.1, 387 aa)
  2 acetyl-CoA = acetoacetyl-CoA + CoA
- FadB, 3-hydroxyacyl-CoA dehydrogenase (COG1250; EC 1.1.1.35): PMI_RS08860 (WP_012368113.1, 722 aa), PMI_RS17640 (WP_012368793.1, 726 aa)
  a (3S)-3-hydroxyacyl-CoA + NAD(+) = a 3-oxoacyl-CoA + NADH + H(+)
- CaiD, Enoyl-CoA hydratase/carnithine racemase (COG1024; EC 4.2.1.17;EC 4.2.1.149): PMI_RS08860 (WP_012368113.1, 722 aa), PMI_RS13095 (WP_012368456.1, 261 aa), PMI_RS17640 (WP_012368793.1, 726 aa)
  (1) a 4-saturated-(3S)-3-hydroxyacyl-CoA = a (3E)-enoyl-CoA + H2O. (2) a (3S)-3-hydroxyacyl-CoA = a (2E)-enoyl-CoA + H2O; (R)-carnitinyl-CoA = crotonobetainyl-CoA + H2O
- CaiA, Acyl-CoA dehydrogenase (COG1960; EC 1.3.99.-): PMI_RS01665 (WP_012367565.1, 815 aa), PMI_RS13080 (WP_004245793.1, 380 aa)
- AcpP, Acyl carrier protein (COG0236): PMI_RS04230 (WP_004247087.1, 78 aa), PMI_RS12840 (WP_012368440.1, 3071 aa), PMI_RS14385 (WP_004246773.1, 106 aa)

Pathway or system: Fatty acids biosynthesis.
